Phenylacetate degradation in Bradyrhizobium macuxiense

Class: Aromatic compound metabolism. Proteins placed by automatic annotation (unreviewed entries).

Member: phenylacetate--CoA ligase (EC 6.2.1.30). Genes: AS156_36915 (A0A120FQ44), FBZ93_102370 (A0A560MEP3)
  2-phenylacetate + ATP + CoA = phenylacetyl-CoA + AMP + diphosphate [RHEA:20956]
